patulin biosynthesis in Penicillium coprophilum
Subsystem of Pcoprophilum (Penicillium-GEMs), a genome-scale metabolic model of Penicillium coprophilum. It holds 5 reactions and 4 genes.
The model file names no subsystems; reactions are grouped by the subsystem or pathway that their identifiers have in BiGG, VMH, KEGG or MetaCyc, so a group may be only a fragment of its pathway.

reaction | equation | compartment | EC | gene rule | PMID
no name ENZRXN-9221 | 3 malonyl-CoA + NADPH + acetyl-CoA + 3 H+ => 3 CO2 + H2O + NADP+ + 6-methylsalicylate + 4 coenzyme A | CCO-CYTOSOL | - | PENSP1T00000006725 | -
no name ENZRXN-22745 | H+ + 6-methylsalicylate => CO2 + 3-methylphenol | CCO-CYTOSOL | - | PENSP1T00000007808 | -
no name ENZRXN-22746 | H+ + 3-methylphenol + oxygen + NADPH => NADP+ + toluquinol + H2O | CCO-CYTOSOL | - | PENSP1T00000001176 | -
no name ENZRXN-22748 | 3-methylphenol + H+ + NADPH + oxygen => H2O + 3-hydroxybenzyl alcohol + NADP+ | CCO-CYTOSOL | - | PENSP1T00000001634 | -
no name ENZRXN-22747 | oxygen + NADPH + 3-hydroxybenzyl alcohol + H+ => H2O + gentisyl alcohol + NADP+ | CCO-CYTOSOL | - | PENSP1T00000001176 | -

Genes: PENSP1T00000001176, PENSP1T00000001634, PENSP1T00000006725, PENSP1T00000007808